# Vitamin B6 metabolism - Romboutsia hominis
KEGG pathway rhom00750
Organism: Romboutsia hominis (Prokaryotes > Bacteria > Clostridia > Romboutsia)
The steps and any description are KEGG's general ones. This genome's genes are matched to them by orthology.
Only part of this genome's gene assignments is listed here.
Class: Metabolism > Metabolism of cofactors and vitamins

Reactions:
Pyridoxal => Pyridoxal phosphate. ATP + Pyridoxal <=> ADP + Pyridoxal phosphate (R00174, EC 2.7.1.35). Catalysed by pyridoxine kinase: FRIFI_1974.
Pyridoxine => Pyridoxine phosphate. ATP + Pyridoxine <=> ADP + Pyridoxine phosphate (R01909, EC 2.7.1.35). Catalysed by pyridoxine kinase: FRIFI_1974.
Pyridoxamine => Pyridoxamine phosphate. ATP + Pyridoxamine <=> ADP + Pyridoxamine phosphate (R02493, EC 2.7.1.35). Catalysed by pyridoxine kinase: FRIFI_1974.
